Organism: Edaphobacter modestus. Proteins placed by automatic annotation (unreviewed entries).

Sub-pathway: D-glyceraldehyde 3-phosphate and acetaldehyde from 2-deoxy-alpha-D-ribose 1-phosphate
Step 2 of 2: deoxyribose-phosphate aldolase (EC 4.1.2.4). Genes: deoC (BDD14_5194, A0A4Q7Z1V9)
  2-deoxy-D-ribose 5-phosphate = D-glyceraldehyde 3-phosphate + acetaldehyde [RHEA:12821]

Pathway: 2-deoxy-D-ribose 1-phosphate degradation (carbohydrate degradation) in Edaphobacter modestus.
